Haecon_GEMv04 (haecon-GEM): Glycosphingolipid biosynthesis-lacto and neolacto series
Organism: Haemonchus contortus
11 reactions and 7 genes.

- lc3Cer + UDP-galactose → H+ + lc4Cer + UDP in the cytosol. MAR00860 (EC 2.4.1.86), encoded by V3C99_002188 or V3C99_014280 or V3C99_014509.
- lc3Cer + UDP-galactose → H+ + paragloboside + UDP in the cytosol. MAR00875 (EC 2.4.1.-), encoded by V3C99_016014 or V3C99_016015.
- paragloboside + UDP-N-acetylglucosamine → H+ + nLc5Cer + UDP in the cytosol. MAR00889 (EC 2.4.1.149, 2.4.1.-), encoded by V3C99_010049.
- nLc5Cer + UDP-galactose → H+ + nLc6Cer + UDP in the cytosol. MAR00890 (EC 2.4.1.-), encoded by V3C99_016014 or V3C99_016015.
- nLc6Cer + UDP-N-acetylglucosamine → H+ + nLc7Cer + UDP in the cytosol. MAR00891 (EC 2.4.1.149, 2.4.1.-), encoded by V3C99_010049.
- GDP-L-fucose + sialyl-3-paragloboside → GDP + H+ + IV3NeuAc,III3Fuc-nLc4Cer in the cytosol. MAR00878 (EC 2.4.1.152, 2.4.1.-), encoded by V3C99_019188.
- GDP-L-fucose + IV2Fuc-nLc4Cer → GDP + H+ + III3,IV2Fuc-nLc4Cer in the cytosol. MAR00882 (EC 2.4.1.152, 2.4.1.-), encoded by V3C99_019188.
- type II A antigen + UDP-galactose → G00057 + H+ + UDP in the cytosol. MAR00885 (EC 2.4.1.-), no gene assigned.
- G00072 + UDP-galactose → G00073 + H+ + UDP in the cytosol. MAR00903 (EC 2.4.1.-), no gene assigned.
- G00077 + UDP-galactose → H+ + iso-nLc8Cer + UDP in the cytosol. MAR00907 (EC 2.4.1.-), no gene assigned.
- sphingosine + UDP-galactose ⇌ H+ + psychosine + UDP in the cytosol. UDP-alpha-D-galactose:sphingosine 1-beta-galactosyltransferase (EC 2.4.1.23), no gene assigned.

Genes: V3C99_002188, V3C99_014280, V3C99_014509, V3C99_016014, V3C99_016015, V3C99_019188, V3C99_010049